Clusters of the STRING functional association network
Organism: Bifidobacterium longum

Phenylalanine, tyrosine and tryptophan biosynthesis, and Histidine biosynthesis: BL0397 (Narrowly conserved hypothetical protein with mutase domain); pabA (PabA); hisF (HisF cyclase); hisI (Probable phosphoribosyl-AMP cyclohydrolase); trpE (Anthranilate synthase component I); aroE (AroE); hisG (ATP phosphoribosyltransferase); hisE (Pra-ph); lgt (Probable prolipoprotein diacylglyceryl transferase); trpA (Tryptophan synthase alpha chain); trpBC (TrpBC); aroQ (Probable 3-dehydroquinate dehydratase); aroB (Bifunctional shikimate kinase-3-dehydroquinate synthase protein); aroC (Chorismate synthase); aroA (3-phosphoshikimate 1-carboxyvinyltransferase); hisD (Histidinol dehydrogenase); hisC (Histidinol-phosphate aminotransferase); hisB (IgpD); hisH (Amidotransferase HisH); hisA (HisA); pheA (Probable chorismate mutase (CM)); tyrA (TyrA); trpD (Anthranilate phosphoribosyltransferase 1)
Phenylalanine, tyrosine and tryptophan biosynthesis: BL0397 (Narrowly conserved hypothetical protein with mutase domain); pabA (PabA); trpE (Anthranilate synthase component I); aroE (AroE); lgt (Probable prolipoprotein diacylglyceryl transferase); trpA (Tryptophan synthase alpha chain); trpBC (TrpBC); aroQ (Probable 3-dehydroquinate dehydratase); aroB (Bifunctional shikimate kinase-3-dehydroquinate synthase protein); aroC (Chorismate synthase); aroA (3-phosphoshikimate 1-carboxyvinyltransferase); pheA (Probable chorismate mutase (CM)); tyrA (TyrA); trpD (Anthranilate phosphoribosyltransferase 1)
Chorismate biosynthetic process: aroE (AroE); aroQ (Probable 3-dehydroquinate dehydratase); aroB (Bifunctional shikimate kinase-3-dehydroquinate synthase protein); aroC (Chorismate synthase); aroA (3-phosphoshikimate 1-carboxyvinyltransferase)
Tryptophan biosynthesis, and Peptidase C26: pabA (PabA); trpE (Anthranilate synthase component I); lgt (Probable prolipoprotein diacylglyceryl transferase); trpA (Tryptophan synthase alpha chain); trpBC (TrpBC); trpD (Anthranilate phosphoribosyltransferase 1)
Histidine biosynthesis: hisF (HisF cyclase); hisI (Probable phosphoribosyl-AMP cyclohydrolase); hisD (Histidinol dehydrogenase); hisC (Histidinol-phosphate aminotransferase); hisB (IgpD); hisH (Amidotransferase HisH); hisA (HisA)
Lysine biosynthesis, and Serine biosynthesis: dapF (Diaminopimelate epimerase); asd (Asa dehydrogenase); askB (Aspartokinase beta subunit); askA (Aspartokinase alpha subunit); BL0875 (Hypothetical protein in the M20/M25/M40 peptidase family); thrC (ThrC); dapA (Dihydrodipicolinate synthase); dapB (Dihydrodipicolinate reductase); lysA (Probable diaminopimelate decarboxylase); thrA (Hdh); thrB (Possible homoserine kinase); dapE (SdaP); aspC (AspC); serA (D-3-phosphoglycerate dehydrogenase); fdxC (Ferredoxin); BL1564 (COG family: PLP-dependent aminotransferases); BL1659 (Hypothetical protein); serC (Probable phosphoserine aminotransferase); dapD (Widely conserved hypothetical protein); BL1749 (Possible NAD(P)H oxidoreductase)
Lysine biosynthesis: dapF (Diaminopimelate epimerase); asd (Asa dehydrogenase); askB (Aspartokinase beta subunit); askA (Aspartokinase alpha subunit); BL0875 (Hypothetical protein in the M20/M25/M40 peptidase family); thrC (ThrC); dapA (Dihydrodipicolinate synthase); dapB (Dihydrodipicolinate reductase); lysA (Probable diaminopimelate decarboxylase); thrA (Hdh); thrB (Possible homoserine kinase); dapE (SdaP); dapD (Widely conserved hypothetical protein)
Lysine biosynthesis: dapF (Diaminopimelate epimerase); dapA (Dihydrodipicolinate synthase); dapB (Dihydrodipicolinate reductase); lysA (Probable diaminopimelate decarboxylase); dapD (Widely conserved hypothetical protein)
Threonine biosynthetic process, and Semialdehyde dehydrogenase, NAD-binding: asd (Asa dehydrogenase); askB (Aspartokinase beta subunit); askA (Aspartokinase alpha subunit); thrC (ThrC); thrA (Hdh); thrB (Possible homoserine kinase)
Glutamine family amino acid biosynthetic process, and phenylalanyl-tRNA aminoacylation: proC (Pyrroline-5-carboxylate reductase); BL1033 (Hypothetical protein); proA (Gamma-glutamyl phosphate reductase); argH (ArgH); argG (Argininosuccinate synthase); argR (Arginine repressor-like protein); argF (Ornithine carbamoyltransferase, anabolic); argD (Acoat); argB (Acetylglutamate kinase); argJ (Glutamate N-acetyltransferase); argC (N-acetyl-gamma-glutamyl-phosphate reductase); BL1065 (Hypothetical protein); pheT (phenylalanine--tRNA ligase beta chain); pheS (phenylalanine--tRNA ligase alpha chain); BL1068 (COG family: rRNA methylases); BL1072 (Widely conserved protein in peptidase or deacetlylase family); proB (Glutamate 5-kinase)
Arginine biosynthesis, and phenylalanyl-tRNA aminoacylation: argH (ArgH); argG (Argininosuccinate synthase); argR (Arginine repressor-like protein); argF (Ornithine carbamoyltransferase, anabolic); argD (Acoat); argB (Acetylglutamate kinase); argJ (Glutamate N-acetyltransferase); argC (N-acetyl-gamma-glutamyl-phosphate reductase); BL1065 (Hypothetical protein); pheT (phenylalanine--tRNA ligase beta chain); pheS (phenylalanine--tRNA ligase alpha chain); BL1068 (COG family: rRNA methylases)
Arginine biosynthesis: argG (Argininosuccinate synthase); argR (Arginine repressor-like protein); argF (Ornithine carbamoyltransferase, anabolic); argD (Acoat); argB (Acetylglutamate kinase); argJ (Glutamate N-acetyltransferase); argC (N-acetyl-gamma-glutamyl-phosphate reductase)
Cysteine and methionine metabolism: metC (Cystathionine beta-lyase); pfs (Probable MTA/SAH nucleosidase [includes: 5'-methylthioadenosine nucleo); metA (Homoserine O-succinyltransferase); BL0564 (Modification methylase Sau3AI); metF (MetF); metE (5-methyltetrahydropteroyltriglutamate-- homocysteine methyltransferase); cysD (O-acetylhomoserine sulfhydrylase); sdaA (L-serine deaminase); ahcY (Adenosylhomocysteinase); luxS (Autoinducer-2 production protein LuxS); metB (Cystathionine gamma-synthase); cbsSV (Cystathionine beta-synthase); BL1268 (COG family: PLP-dependent aminotransferase); BL1473 (Modification methylase very similar to EcoRII (cytosine-specificmethyl); tdcB (TdcB); BL1559 (COG family: cystathionine beta-lyases/cystathionine gamma-synthases); BL1776 (COG family: PLP-dependent aminotransferase); metK (S-adenosylmethionine synthetase); serB (Probable phosphoserine phosphatase)
Sulfur amino acid metabolic process, and Aminotransferase class I and II: metC (Cystathionine beta-lyase); metA (Homoserine O-succinyltransferase); metF (MetF); metE (5-methyltetrahydropteroyltriglutamate-- homocysteine methyltransferase); cysD (O-acetylhomoserine sulfhydrylase); metB (Cystathionine gamma-synthase); cbsSV (Cystathionine beta-synthase); BL1268 (COG family: PLP-dependent aminotransferase); BL1559 (COG family: cystathionine beta-lyases/cystathionine gamma-synthases); BL1776 (COG family: PLP-dependent aminotransferase); metK (S-adenosylmethionine synthetase)
Selenocompound metabolism: metC (Cystathionine beta-lyase); metB (Cystathionine gamma-synthase); cbsSV (Cystathionine beta-synthase); BL1268 (COG family: PLP-dependent aminotransferase); BL1559 (COG family: cystathionine beta-lyases/cystathionine gamma-synthases); BL1776 (COG family: PLP-dependent aminotransferase)
C-5 methylation of cytosine, and L-methionine biosynthetic process: pfs (Probable MTA/SAH nucleosidase [includes: 5'-methylthioadenosine nucleo); BL0564 (Modification methylase Sau3AI); ahcY (Adenosylhomocysteinase); luxS (Autoinducer-2 production protein LuxS); BL1473 (Modification methylase very similar to EcoRII (cytosine-specificmethyl)
Structural constituent of ribosome: efp (Elongation factor P); rpmF (RpmF); rpsP (RpsP); rpmB (RpmB); rplI (50S ribosomal protein L9); rpsR (30S ribosomal protein S18-2); rpsF (30S ribosomal protein S6); rpmH (RpmH); rpsT (30S ribosomal protein S20); rplY (Probable 50S ribosomal protein L25); tuf (Elongation factor Tu); rpsG (30S ribosomal protein S7); rpsL (Ribosomal protein S12); rplU (50S ribosomal protein L21); rpmA (RpmA); rplK (50S ribosomal protein L11); rlpA (50S ribosomal protein L1); rpmI (RpmI); rplT (50S ribosomal protein L20); rpsB (RpsB); frr (Ribosome recycling factor); rpsO (30S ribosomal protein S15); rplJ (50S ribosomal protein L10); rplL (50S ribosomal protein L7/L12); rpmG2 (RpmG2); rplM (50S ribosomal protein L13); rpsI (RpsI); rpsJ (30S ribosomal protein S10); rplC (50S ribosomal protein L3); rplD (50S ribosomal protein L4); rplW (50S ribosomal protein L23); rplB (50S ribosomal protein L2); rpsS (30S ribosomal protein S19); rplV (50S ribosomal protein L22); rpsC (30S ribosomal protein S3); rplP (50S ribosomal protein L16); rpmC (RpmC); rpsQ (30S ribosomal protein S17); rplX (50S ribosomal protein L24); rplE (50S ribosomal protein L5); rpsN (30S ribosomal protein S14-1); rpsH (30S ribosomal protein S8); rplF (50S ribosomal protein L6); rplR (50S ribosomal protein L18); rpsE (Ribosomal protein S5); rpmD (RpmD); rplO (50S ribosomal protein L15); secY (Preprotein translocase SecY subunit); infA (Translation initiation factor If-1); rpmJ (RpmJ); rpsM (30S ribosomal protein S13); rpsK (Ribosomal protein S11); rplQ (RplQ); infB (Translation initiation factor If-2); rpmE (50S ribosomal protein L31)
Nucleoside monophosphate metabolic process, and Tetrahydrofolate metabolic process: carA (Carbamoyl-phosphate synthetase glutamine chain); carB (CarB); BL0069 (Omp decarboxylase); gmk (Guanylate kinase); BL0285 (Widely conserved hypothetical protein in Ham1 family); fhs (Formate--tetrahydrofolate ligase); tmk (Thymidylate kinase); purA (Adenylosuccinate synthetase); apt (Adenine phosphoribosyltransferase); purH (PurH); pyrE (Orotate phosphoribosyltransferase); pyrD (Dihydroorotate dehydrogenase); pyrK (Probable dihydroorotate dehydrogenase electron transfer subunit); pyrF (OMP decarboxylase); pyrC (Dihydroorotase); pyrI (Aspartate carbamoyltransferase regulatory chain); pyrB (Aspartatetranscarbamylase); BL0851 (Conserved hypothetical protein similar to MazG); xpt (Xanthine phosphoribosyltransferase); pbuX (PbuX); pyrP (Probable purine or uracil permease); BL0911 (Hypothetical protein possibly in the phosphoglycerate mutase family); BL0912 (Hypothetical protein); guaA (GMP synthase glutamine amidotransferase); folD (Bifunctional methylenetetrahydrofolate dehydrogenase and methenyltetra); glyA (GlyA); purT (Probable phosphoribosylglycinamide formyltransferase 2); purC (Saicar synthetase); purL (PurL); purF (Amidophosphoribosyltransferase precursor); purM (Phosphoribosylformylglycinamidine cyclo-ligase); purD (Phosphoribosylamine--glycine ligase); purK (Phosphoribosylaminoimidazole carboxylase ATPase subunit); purE (Phosphoribosylaminoimidazole carboxylase catalytic subunit); BL1213 (Dihydroorotate dehydrogenase-like protein); upp (UMP pyrophosphorylase); BL1264 (Hypothetical protein); BL1265 (Hypothetical protein with similarity to dihydroorotate dehydrogenase); dut (Deoxyuridine 5'-triphosphate nucleotidohydrolase); BL1500 (GMP reductase); BL1547 (Widely conserved hypothetical protein with xanthine/uracil permease si); BL1548 (Hypothetical protein); thyA (Thymidylate synthase); dfrA (DfrA); hprT (HgpRT); guaB (Inosine-5'-monophosphate dehydrogenase); purB (Adenylosuccinate lyase)
Nucleoside monophosphate metabolic process, and Tetrahydrofolate metabolic process: carA (Carbamoyl-phosphate synthetase glutamine chain); carB (CarB); BL0069 (Omp decarboxylase); gmk (Guanylate kinase); BL0285 (Widely conserved hypothetical protein in Ham1 family); fhs (Formate--tetrahydrofolate ligase); tmk (Thymidylate kinase); purA (Adenylosuccinate synthetase); apt (Adenine phosphoribosyltransferase); purH (PurH); pyrE (Orotate phosphoribosyltransferase); pyrD (Dihydroorotate dehydrogenase); pyrK (Probable dihydroorotate dehydrogenase electron transfer subunit); pyrF (OMP decarboxylase); pyrC (Dihydroorotase); pyrI (Aspartate carbamoyltransferase regulatory chain); pyrB (Aspartatetranscarbamylase); BL0851 (Conserved hypothetical protein similar to MazG); xpt (Xanthine phosphoribosyltransferase); pbuX (PbuX); guaA (GMP synthase glutamine amidotransferase); folD (Bifunctional methylenetetrahydrofolate dehydrogenase and methenyltetra); glyA (GlyA); purT (Probable phosphoribosylglycinamide formyltransferase 2); purC (Saicar synthetase); purL (PurL); purF (Amidophosphoribosyltransferase precursor); purM (Phosphoribosylformylglycinamidine cyclo-ligase); purD (Phosphoribosylamine--glycine ligase); purK (Phosphoribosylaminoimidazole carboxylase ATPase subunit); purE (Phosphoribosylaminoimidazole carboxylase catalytic subunit); BL1213 (Dihydroorotate dehydrogenase-like protein); upp (UMP pyrophosphorylase); BL1264 (Hypothetical protein); BL1265 (Hypothetical protein with similarity to dihydroorotate dehydrogenase); dut (Deoxyuridine 5'-triphosphate nucleotidohydrolase); BL1500 (GMP reductase); thyA (Thymidylate synthase); dfrA (DfrA); hprT (HgpRT); guaB (Inosine-5'-monophosphate dehydrogenase); purB (Adenylosuccinate lyase)
Purine nucleoside monophosphate metabolic process, and Tetrahydrofolate interconversion: gmk (Guanylate kinase); BL0285 (Widely conserved hypothetical protein in Ham1 family); fhs (Formate--tetrahydrofolate ligase); purA (Adenylosuccinate synthetase); apt (Adenine phosphoribosyltransferase); purH (PurH); BL0851 (Conserved hypothetical protein similar to MazG); xpt (Xanthine phosphoribosyltransferase); pbuX (PbuX); guaA (GMP synthase glutamine amidotransferase); folD (Bifunctional methylenetetrahydrofolate dehydrogenase and methenyltetra); glyA (GlyA); purT (Probable phosphoribosylglycinamide formyltransferase 2); purC (Saicar synthetase); purL (PurL); purF (Amidophosphoribosyltransferase precursor); purM (Phosphoribosylformylglycinamidine cyclo-ligase); purD (Phosphoribosylamine--glycine ligase); purK (Phosphoribosylaminoimidazole carboxylase ATPase subunit); purE (Phosphoribosylaminoimidazole carboxylase catalytic subunit); BL1500 (GMP reductase); hprT (HgpRT); guaB (Inosine-5'-monophosphate dehydrogenase); purB (Adenylosuccinate lyase)
IMP metabolic process, and Tetrahydrofolate interconversion: fhs (Formate--tetrahydrofolate ligase); purH (PurH); folD (Bifunctional methylenetetrahydrofolate dehydrogenase and methenyltetra); glyA (GlyA); purT (Probable phosphoribosylglycinamide formyltransferase 2); purC (Saicar synthetase); purL (PurL); purF (Amidophosphoribosyltransferase precursor); purM (Phosphoribosylformylglycinamidine cyclo-ligase); purD (Phosphoribosylamine--glycine ligase); purK (Phosphoribosylaminoimidazole carboxylase ATPase subunit); purE (Phosphoribosylaminoimidazole carboxylase catalytic subunit); purB (Adenylosuccinate lyase)
De novo IMP biosynthetic process: purL (PurL); purF (Amidophosphoribosyltransferase precursor); purM (Phosphoribosylformylglycinamidine cyclo-ligase); purD (Phosphoribosylamine--glycine ligase); purK (Phosphoribosylaminoimidazole carboxylase ATPase subunit); purE (Phosphoribosylaminoimidazole carboxylase catalytic subunit)
Structural constituent of ribosome: rpmF (RpmF); rpsP (RpsP); rpmB (RpmB); rplI (50S ribosomal protein L9); rpsR (30S ribosomal protein S18-2); rpsF (30S ribosomal protein S6); rpmH (RpmH); rpsT (30S ribosomal protein S20); rplY (Probable 50S ribosomal protein L25); tuf (Elongation factor Tu); rpsG (30S ribosomal protein S7); rpsL (Ribosomal protein S12); rplU (50S ribosomal protein L21); rpmA (RpmA); rplK (50S ribosomal protein L11); rlpA (50S ribosomal protein L1); rpmI (RpmI); rplT (50S ribosomal protein L20); rpsB (RpsB); frr (Ribosome recycling factor); rpsO (30S ribosomal protein S15); rplJ (50S ribosomal protein L10); rplL (50S ribosomal protein L7/L12); rpmG2 (RpmG2); rplM (50S ribosomal protein L13); rpsI (RpsI); rpsJ (30S ribosomal protein S10); rplC (50S ribosomal protein L3); rplD (50S ribosomal protein L4); rplB (50S ribosomal protein L2); rpsS (30S ribosomal protein S19); rpsC (30S ribosomal protein S3); rplP (50S ribosomal protein L16); rpmC (RpmC); rplX (50S ribosomal protein L24); rplE (50S ribosomal protein L5); rpsN (30S ribosomal protein S14-1); rplF (50S ribosomal protein L6); rpsE (Ribosomal protein S5); rpmD (RpmD); rplO (50S ribosomal protein L15); rpmJ (RpmJ); rpsM (30S ribosomal protein S13); rpsK (Ribosomal protein S11); rplQ (RplQ); rpmE (50S ribosomal protein L31)
One carbon pool by folate: fhs (Formate--tetrahydrofolate ligase); purH (PurH); folD (Bifunctional methylenetetrahydrofolate dehydrogenase and methenyltetra); glyA (GlyA); purT (Probable phosphoribosylglycinamide formyltransferase 2)
Structural constituent of ribosome: rpsP (RpsP); rpmB (RpmB); rplI (50S ribosomal protein L9); rpsR (30S ribosomal protein S18-2); rpsF (30S ribosomal protein S6); rpmH (RpmH); rpsT (30S ribosomal protein S20); rplY (Probable 50S ribosomal protein L25); tuf (Elongation factor Tu); rpsG (30S ribosomal protein S7); rpsL (Ribosomal protein S12); rplU (50S ribosomal protein L21); rpmA (RpmA); rlpA (50S ribosomal protein L1); rpmI (RpmI); rpsO (30S ribosomal protein S15); rplJ (50S ribosomal protein L10); rplL (50S ribosomal protein L7/L12); rpmG2 (RpmG2); rplM (50S ribosomal protein L13); rplD (50S ribosomal protein L4); rplB (50S ribosomal protein L2); rpsS (30S ribosomal protein S19); rpsC (30S ribosomal protein S3); rpmC (RpmC); rplX (50S ribosomal protein L24); rplE (50S ribosomal protein L5); rpsN (30S ribosomal protein S14-1); rplF (50S ribosomal protein L6); rpsE (Ribosomal protein S5); rpmD (RpmD); rpmJ (RpmJ); rpsM (30S ribosomal protein S13); rpsK (Ribosomal protein S11); rpmE (50S ribosomal protein L31)
Purine nucleoside monophosphate metabolic process, and Xanthine/uracil permease: gmk (Guanylate kinase); BL0285 (Widely conserved hypothetical protein in Ham1 family); purA (Adenylosuccinate synthetase); apt (Adenine phosphoribosyltransferase); BL0851 (Conserved hypothetical protein similar to MazG); xpt (Xanthine phosphoribosyltransferase); pbuX (PbuX); guaA (GMP synthase glutamine amidotransferase); BL1500 (GMP reductase); hprT (HgpRT); guaB (Inosine-5'-monophosphate dehydrogenase)
GMP biosynthesis, and IMP dehydrogenase activity: purA (Adenylosuccinate synthetase); guaA (GMP synthase glutamine amidotransferase); BL1500 (GMP reductase); hprT (HgpRT); guaB (Inosine-5'-monophosphate dehydrogenase)
Structural constituent of ribosome: rpsP (RpsP); rpmB (RpmB); rplI (50S ribosomal protein L9); rpsR (30S ribosomal protein S18-2); rpsF (30S ribosomal protein S6); rpmH (RpmH); rpsT (30S ribosomal protein S20); rplY (Probable 50S ribosomal protein L25); tuf (Elongation factor Tu); rpsG (30S ribosomal protein S7); rpsL (Ribosomal protein S12); rpmA (RpmA); rpmI (RpmI); rpsO (30S ribosomal protein S15); rpmG2 (RpmG2); rplM (50S ribosomal protein L13); rplD (50S ribosomal protein L4); rplB (50S ribosomal protein L2); rpsS (30S ribosomal protein S19); rpsC (30S ribosomal protein S3); rpmC (RpmC); rplX (50S ribosomal protein L24); rplE (50S ribosomal protein L5); rpsN (30S ribosomal protein S14-1); rplF (50S ribosomal protein L6); rpsE (Ribosomal protein S5); rpmD (RpmD); rpmJ (RpmJ); rpsM (30S ribosomal protein S13); rpmE (50S ribosomal protein L31)
Structural constituent of ribosome: rpsP (RpsP); rpmB (RpmB); rplI (50S ribosomal protein L9); rpsF (30S ribosomal protein S6); rpmH (RpmH); rpsT (30S ribosomal protein S20); rplY (Probable 50S ribosomal protein L25); rpsG (30S ribosomal protein S7); rpsL (Ribosomal protein S12); rpmA (RpmA); rpmI (RpmI); rpsO (30S ribosomal protein S15); rpmG2 (RpmG2); rplD (50S ribosomal protein L4); rpsS (30S ribosomal protein S19); rpsC (30S ribosomal protein S3); rpmC (RpmC); rplX (50S ribosomal protein L24); rplE (50S ribosomal protein L5); rpsN (30S ribosomal protein S14-1); rplF (50S ribosomal protein L6); rpsE (Ribosomal protein S5); rpmD (RpmD); rpmJ (RpmJ); rpmE (50S ribosomal protein L31)
Pyrimidine biosynthesis: carA (Carbamoyl-phosphate synthetase glutamine chain); carB (CarB); pyrE (Orotate phosphoribosyltransferase); pyrD (Dihydroorotate dehydrogenase); pyrK (Probable dihydroorotate dehydrogenase electron transfer subunit); pyrF (OMP decarboxylase); pyrC (Dihydroorotase); pyrI (Aspartate carbamoyltransferase regulatory chain); pyrB (Aspartatetranscarbamylase); BL1213 (Dihydroorotate dehydrogenase-like protein)
Pyrimidine biosynthesis: pyrE (Orotate phosphoribosyltransferase); pyrD (Dihydroorotate dehydrogenase); pyrK (Probable dihydroorotate dehydrogenase electron transfer subunit); pyrF (OMP decarboxylase); pyrC (Dihydroorotase)
Mixed, incl. 2-Oxocarboxylic acid metabolism, and Propanoate metabolism: fabG (Probable 3-oxoacyl-[acyl-carrier protein] reductase); BL0271 (Possible amidotransferase subunit); ilvB (IlvB); ilvN (AhaS); glnD (protein-pII); glnB (GlnB); amtP (Possible ammonium ion transporter); leuA (2-isopropylmalate synthase); ilvC1 (Ketol-acid reductoisomerase); ilvC2 (Ketol-acid reductoisomerase); fprA (Probable ferredoxin/ferredoxin-NADP reductase); gdhA (NADP-Gdh); ldh1 (L-lactate dehydrogenase); BL0712 (Probable aminotransferase Hi0286); sucC (succinyl-CoA synthetase beta chain); sucD (succinyl-CoA synthetase alpha chain); BL0783 (COG family: Plp-dependent aminotransferases); gltD (Glutamate synthase [NADPH] small subunit); gltB (Glutamate synthase [NADPH] large subunit); ilvE (IlvE); sdhA (SdhA); BL0939 (Probable iron sulfur protein associated with succinate dehydrogenase/f); pflA (Pyruvate formate-lyase 1 activating enzyme); pfl (Pyruvate formate-lyase); pta (Phosphate acetyltransferase); ackA (Acetate kinase); pdhD (PdhD); glnA1 (Glutamine synthetase 1); BL1090 (Possible alcohol dehydrogenase); aldH (AldH); pepN (Lysyl aminopeptidase); leuB (3-isopropylmalate dehydrogenase); leuC (3-isopropylmalate dehydratase large subunit); leuD (3-isopropylmalate dehydratase small subunit); acyP (Possible acylphosphatase); glnA2 (Glutamine synthetase 2); ldh2 (Lactate dehydrogenase); acn (Aconitate hydratase); icd1 (Isocitrate dehydrogenase [NADP]); BL1533 (Hypothetical protein with possible biotin protein ligase catalytic dom); jadJ (JadJ); pccB (propionyl-CoA carboxylase beta chain); fas (Fas); adh2 (Adh2); fucO (Possible lactaldehyde reductase); pepO (Belongs to peptidase family M13); gltA2 (GltA2); BL1755 (Possible glutamate--cysteine ligase); ilvD (Dad)
2-Oxocarboxylic acid metabolism, and Propanoate metabolism: fabG (Probable 3-oxoacyl-[acyl-carrier protein] reductase); ilvB (IlvB); ilvN (AhaS); leuA (2-isopropylmalate synthase); ilvC1 (Ketol-acid reductoisomerase); ilvC2 (Ketol-acid reductoisomerase); ldh1 (L-lactate dehydrogenase); BL0712 (Probable aminotransferase Hi0286); sucC (succinyl-CoA synthetase beta chain); sucD (succinyl-CoA synthetase alpha chain); BL0783 (COG family: Plp-dependent aminotransferases); ilvE (IlvE); sdhA (SdhA); BL0939 (Probable iron sulfur protein associated with succinate dehydrogenase/f); pflA (Pyruvate formate-lyase 1 activating enzyme); pfl (Pyruvate formate-lyase); pta (Phosphate acetyltransferase); ackA (Acetate kinase); BL1090 (Possible alcohol dehydrogenase); aldH (AldH); leuB (3-isopropylmalate dehydrogenase); leuC (3-isopropylmalate dehydratase large subunit); leuD (3-isopropylmalate dehydratase small subunit); acyP (Possible acylphosphatase); ldh2 (Lactate dehydrogenase); acn (Aconitate hydratase); icd1 (Isocitrate dehydrogenase [NADP]); BL1533 (Hypothetical protein with possible biotin protein ligase catalytic dom); jadJ (JadJ); pccB (propionyl-CoA carboxylase beta chain); fas (Fas); adh2 (Adh2); fucO (Possible lactaldehyde reductase); gltA2 (GltA2); ilvD (Dad)
2-Oxocarboxylic acid metabolism, and Propanoate metabolism: fabG (Probable 3-oxoacyl-[acyl-carrier protein] reductase); ilvB (IlvB); ilvN (AhaS); leuA (2-isopropylmalate synthase); ilvC1 (Ketol-acid reductoisomerase); ilvC2 (Ketol-acid reductoisomerase); ldh1 (L-lactate dehydrogenase); BL0712 (Probable aminotransferase Hi0286); sucC (succinyl-CoA synthetase beta chain); sucD (succinyl-CoA synthetase alpha chain); BL0783 (COG family: Plp-dependent aminotransferases); ilvE (IlvE); sdhA (SdhA); BL0939 (Probable iron sulfur protein associated with succinate dehydrogenase/f); leuB (3-isopropylmalate dehydrogenase); leuC (3-isopropylmalate dehydratase large subunit); leuD (3-isopropylmalate dehydratase small subunit); ldh2 (Lactate dehydrogenase); acn (Aconitate hydratase); icd1 (Isocitrate dehydrogenase [NADP]); BL1533 (Hypothetical protein with possible biotin protein ligase catalytic dom); jadJ (JadJ); pccB (propionyl-CoA carboxylase beta chain); fas (Fas); gltA2 (GltA2); ilvD (Dad)
